Organism: Manihot esculenta. PlantSEED functional roles with their genes and reactions; genes were assigned by protein similarity to curated Arabidopsis enzymes.

Aspartate aminotransferase (EC 2.6.1.1)
  genes: cassava4.1_008844m, cassava4.1_022847m, cassava4.1_008470m, cassava4.1_009876m, cassava4.1_007709m, cassava4.1_007094m, cassava4.1_006601m
  2-Oxoglutarate + L-Tyrosine <=> L-Glutamate + p-hydroxyphenylpyruvate
  2-Oxoglutarate + L-Phenylalanine <=> L-Glutamate + Phenylpyruvate
  2-Oxoglutarate + L-Aspartate <=> L-Glutamate + Oxaloacetate
Histidinol-phosphate aminotransferase (EC 2.6.1.9)
  genes: cassava4.1_008270m
  2-Oxoglutarate + L-histidinol-phosphate <=> L-Glutamate + imidazole acetol-phosphate
  2-Oxoglutarate + L-Tyrosine <=> L-Glutamate + p-hydroxyphenylpyruvate
Glutamate--prephenate aminotransferase (EC 2.6.1.79)
  genes: cassava4.1_006601m
  2-Oxoglutarate + Pretyrosine <=> L-Glutamate + Prephenate
Prephenate dehydratase (EC 4.2.1.51)
  genes: cassava4.1_034143m, cassava4.1_034329m, cassava4.1_030300m, cassava4.1_008924m, cassava4.1_021025m, cassava4.1_031667m, cassava4.1_009280m
  H+ + Prephenate => H2O + CO2 + Phenylpyruvate
Tyrosine aminotransferase (EC 2.6.1.5)
  genes: cassava4.1_023436m, cassava4.1_008450m, cassava4.1_016409m, cassava4.1_008219m
  2-Oxoglutarate + L-Tyrosine <=> L-Glutamate + p-hydroxyphenylpyruvate
Arogenate dehydratase (EC 4.2.1.91)
  genes: cassava4.1_034114m, cassava4.1_034143m, cassava4.1_034329m, cassava4.1_030300m, cassava4.1_008924m, cassava4.1_021025m, cassava4.1_031667m, cassava4.1_009280m, cassava4.1_024322m
  H+ + Pretyrosine => H2O + CO2 + L-Phenylalanine
Arogenate dehydrogenase (EC 1.3.1.78)
  genes: cassava4.1_032003m, cassava4.1_026824m, cassava4.1_026765m, cassava4.1_003968m
  NADP + Pretyrosine => NADPH + CO2 + L-Tyrosine
Chorismate mutase III (EC 5.4.99.5)
  genes: cassava4.1_014305m, cassava4.1_023316m, cassava4.1_016297m, cassava4.1_029630m
  Chorismate => Prephenate

PlantSEED subsystem: Tyrosine and phenylalanine metabolism.
Class: Amino acids
MetaCyc pathways covered: L-tyrosine biosynthesis II; L-phenylalanine biosynthesis II; L-tyrosine biosynthesis I